EMBL GEMs Fervidobacterium gondwanense DSM 13020: Cofactor and Prosthetic Group Biosynthesis
Organism: Fervidobacterium gondwanense DSM 13020
70 reactions and 44 genes.
The model file names no subsystems; reactions are grouped by the subsystem or pathway that their identifiers have in BiGG, VMH, KEGG or MetaCyc, so a group may be only a fragment of its pathway.

reaction | equation | compartment | EC | gene rule | PMID
4HTHRK: 4-Hydroxy-L-threonine kinase | 4-Hydroxy-L-threonine + ATP => ADP + H+ + O-Phospho-4-hydroxy-L-threonine | cytosol | 2.7.1 | - | -
OHPBAT: O-Phospho-4-hydroxy-L-threonine:2-oxoglutarate aminotransferase | L-Glutamate + 2-Oxo-3-hydroxy-4-phosphobutanoate <=> 2-Oxoglutarate + O-Phospho-4-hydroxy-L-threonine | cytosol | 2.6.1.52 | - | -
APRAUR: 5-amino-6-(5-phosphoribosylamino)uracil reductase | 5-Amino-6-(5'-phosphoribosylamino)uracil + H+ + NADPH => 5-Amino-6-(5'-phosphoribitylamino)uracil + NADP+ | cytosol | 1.1.1.193 | ribD | -
PMDPHT: Pyrimidine phosphatase | 5-Amino-6-(5'-phosphoribitylamino)uracil + H2O => 4-(1-D-Ribitylamino)-5-aminouracil + Phosphate | cytosol | 3.1.3.- | - | -
RBFSa: Riboflavin synthase | 4-(1-D-Ribitylamino)-5-aminouracil + 3,4-dihydroxy-2-butanone 4-phosphate => 6,7-Dimethyl-8-(1-D-ribityl)lumazine + 2 H2O + Phosphate | cytosol | 2.5.1.78 | ribH and QO060_RS03110 | -
RBFSb: Riboflavin synthase | 2 6,7-Dimethyl-8-(1-D-ribityl)lumazine => 4-(1-D-Ribitylamino)-5-aminouracil + Riboflavin | cytosol | 2.5.1.9 | ribH and QO060_RS03110 | -
RBFK: Riboflavin kinase | ATP + Riboflavin => ADP + FMN + H+ | cytosol | 2.7.1.26 | - | -
FMNAT: FMN adenylyltransferase | ATP + FMN + H+ => FAD + Diphosphate | cytosol | 2.7.7.2 | ribF | -
ASP1DC: Aspartate 1-decarboxylase | L-Aspartate + H+ => Beta-Alanine + CO2 | cytosol | 4.1.1.15 | panD | -
PANTS: Pantothenate synthase | Beta-Alanine + ATP + (R)-Pantoate => AMP + H+ + (R)-Pantothenate + Diphosphate | cytosol | 6.3.2.1 | panC | -
PNTK: Pantothenate kinase | ATP + (R)-Pantothenate => D-4'-Phosphopantothenate + ADP + H+ | cytosol | 2.7.1.33 | udk or QO060_RS07675 | -
PPNCL2: Phosphopantothenate-cysteine ligase | D-4'-Phosphopantothenate + CTP + L-Cysteine => N-((R)-4-Phosphopantothenoyl)-L-cysteine + CMP + H+ + Diphosphate | cytosol | 6.3.2.5 | coaBC | -
PPCDC: Phosphopantothenoylcysteine decarboxylase | N-((R)-4-Phosphopantothenoyl)-L-cysteine + H+ => CO2 + Pantetheine 4'-phosphate | cytosol | 4.1.1.36 | coaBC | -
PTPATi: Pantetheine-phosphate adenylyltransferase | ATP + H+ + Pantetheine 4'-phosphate => Dephospho-CoA + Diphosphate | cytosol | 2.7.7.3 | coaD | -
DPCOAK: Dephospho-CoA kinase | ATP + Dephospho-CoA => ADP + CoA + H+ | cytosol | 2.7.1.24 | coaE | -
ASPO6: L-aspartate oxidase | L-Aspartate + O2 => H+ + Hydrogen peroxide + Iminoaspartate | cytosol | 1.4.3.16 | - | -
QULNS: Quinolinate synthase | Dihydroxyacetone phosphate + Iminoaspartate => 2 H2O + Phosphate + Quinolinate | cytosol | 2.5.1.72 | nadA | -
NNDPR: Nicotinate-nucleotide diphosphorylase (carboxylating) | 2 H+ + 5-Phospho-alpha-D-ribose 1-diphosphate + Quinolinate => CO2 + Nicotinate D-ribonucleotide + Diphosphate | cytosol | 2.4.2.19 | nadC | -
BTS3r: Biotin synthase | Dethiobiotin + 2 Sulfur <=> Biotin + Hydrogen sulfide | cytosol | 2.8.1.6 | hydE | -
CBIAT: Cobinamide adenyltransferase | ATP + Cobinamide + H+ <=> Adenosyl cobinamide + Inorganic triphosphate | cytosol | 2.5.1.17 | cobO | -
CBIAT_DELETE: Cobinamide adenyltransferase | ATP + Cobinamide + H2O => Adenosyl cobinamide + Phosphate + Diphosphate | cytosol | - | - | -
CHRPL: Chorismate pyruvate lyase | Chorismate => 4-Hydroxybenzoate + Pyruvate | cytosol | 4.1.3.40 | - | -
HBZOPT: Hydroxybenzoate octaprenyltransferase | 4-Hydroxybenzoate + All-trans-Octaprenyl diphosphate => 3-Octaprenyl-4-hydroxybenzoate + Diphosphate | cytosol | 2.5.1.39 | - | -
OPHBDC: Octaprenyl-hydroxybenzoate decarboxylase | 3-Octaprenyl-4-hydroxybenzoate + H+ => 2-Octaprenylphenol + CO2 | cytosol | 4.1.1.98 | - | -
OPHHX: 2-Octaprenylphenol hydroxylase | 2-Octaprenylphenol + 0.5 O2 => 2-Octaprenyl-6-hydroxyphenol | cytosol | - | - | -
DXPS: 1-deoxy-D-xylulose 5-phosphate synthase | Glyceraldehyde 3-phosphate + H+ + Pyruvate => CO2 + 1-deoxy-D-xylulose 5-phosphate | cytosol | 2.2.1.7 | WP_084634284.1 | -
DXPRIi: 1-deoxy-D-xylulose reductoisomerase | 1-deoxy-D-xylulose 5-phosphate + H+ + NADPH => 2-C-methyl-D-erythritol 4-phosphate + NADP+ | cytosol | 1.1.1.267 | dxr | -
MEPCT: 2-C-methyl-D-erythritol 4-phosphate cytidylyltransferase | 2-C-methyl-D-erythritol 4-phosphate + CTP + H+ => 4-(cytidine 5'-diphospho)-2-C-methyl-D-erythritol + Diphosphate | cytosol | 2.7.7.60 | ispD | -
CDPMEK: 4-(cytidine 5'-diphospho)-2-C-methyl-D-erythritol kinase | 4-(cytidine 5'-diphospho)-2-C-methyl-D-erythritol + ATP => 2-phospho-4-(cytidine 5'-diphospho)-2-C-methyl-D-erythritol + ADP + H+ | cytosol | 2.7.1.148 | ispE | -
MECDPS: 2-C-methyl-D-erythritol 2,4-cyclodiphosphate synthase | 2-phospho-4-(cytidine 5'-diphospho)-2-C-methyl-D-erythritol => 2-C-methyl-D-erythritol 2,4-cyclodiphosphate + CMP | cytosol | 4.6.1.12 | QO060_RS09985 | -
MECDPDH2: 2C-methyl-D-erythritol 2,4 cyclodiphosphate dehydratase | 2-C-methyl-D-erythritol 2,4-cyclodiphosphate + NADH => 1-hydroxy-2-methyl-2-(E)-butenyl 4-diphosphate + H2O + NAD+ | cytosol | - | ispG | -
DMPPS: 1-hydroxy-2-methyl-2-(E)-butenyl 4-diphosphate reductase (dmpp) | H+ + 1-hydroxy-2-methyl-2-(E)-butenyl 4-diphosphate + NADH => Dimethylallyl diphosphate + H2O + NAD+ | cytosol | 1.17.1.2 | QO060_RS07450 | -
DMATT: Dimethylallyltranstransferase | Dimethylallyl diphosphate + Isopentenyl diphosphate => Geranyl diphosphate + Diphosphate | cytosol | 2.5.1.1 | QO060_RS01490 | -
GRTT: Geranyltranstransferase | Geranyl diphosphate + Isopentenyl diphosphate => Farnesyl diphosphate + Diphosphate | cytosol | 2.5.1.10 | QO060_RS01490 | -
OCTDPS: Octaprenyl pyrophosphate synthase | Farnesyl diphosphate + 5 Isopentenyl diphosphate => All-trans-Octaprenyl diphosphate + 5 Diphosphate | cytosol | 2.5.1.90 | QO060_RS01490 | -
DHNAOT: 1,4-dihydroxy-2-naphthoate octaprenyltransferase | 1,4-Dihydroxy-2-naphthoate + All-trans-Octaprenyl diphosphate => 2-Demethylmenaquinone 8 + CO2 + H+ + Diphosphate | cytosol | - | - | -
AMMQT8_2: S-adenosylmethione:2-demethylmenaquinone methyltransferase | 2-Demethylmenaquinone 8 + S-Adenosyl-L-methionine => S-Adenosyl-L-homocysteine + H+ + Menaquinone 8 | cytosol | - | QO060_RS00665 | -
UDCPDPS: Undecaprenyl diphosphate synthase | Farnesyl diphosphate + 8 Isopentenyl diphosphate => 8 Diphosphate + Undecaprenyl diphosphate | cytosol | 2.5.1, 2.5.1.31, 2.5.1. | uppS | -
IPDPS: 1-hydroxy-2-methyl-2-(E)-butenyl 4-diphosphate reductase (ipdp) | H+ + 1-hydroxy-2-methyl-2-(E)-butenyl 4-diphosphate + NADH => H2O + Isopentenyl diphosphate + NAD+ | cytosol | 1.17.1.2 | QO060_RS07450 | -
THZPSN: Thiazole phosphate synthesis | ATP + L-Cysteine + 1-deoxy-D-xylulose 5-phosphate + L-Tyrosine => 4-Methyl-5-(2-phosphoethyl)-thiazole + L-Alanine + AMP + CO2 + H+ + H2O + Diphosphate + 4-Hydroxy-benzyl alcohol | cytosol | - | hydG | -
TMPPP: Thiamine-phosphate diphosphorylase | 2-Methyl-4-amino-5-hydroxymethylpyrimidine diphosphate + 4-Methyl-5-(2-phosphoethyl)-thiazole + H+ => Diphosphate + Thiamin monophosphate | cytosol | 2.5.1.3 | - | -
TMPK: Thiamine-phosphate kinase | ATP + Thiamin monophosphate => ADP + Thiamine diphosphate | cytosol | 2.7.4.16 | - | -
DB4PS: 3,4-Dihydroxy-2-butanone-4-phosphate synthase | D-Ribulose 5-phosphate => 3,4-dihydroxy-2-butanone 4-phosphate + Formate + H+ | cytosol | 4.1.99.12 | WP_072760694.1 | -
DHFS: Dihydrofolate synthase | ATP + Dihydropteroate + L-Glutamate => ADP + 7,8-Dihydrofolate + H+ + Phosphate | cytosol | 6.3.2.17 | QO060_RS08970 | -
DHFR: Dihydrofolate reductase | 7,8-Dihydrofolate + H+ + NADPH <=> NADP+ + 5,6,7,8-Tetrahydrofolate | cytosol | 1.5.1.3 | WP_084634307.1 | -
E4PD: Erythrose 4-phosphate dehydrogenase | D-Erythrose 4-phosphate + H2O + NAD+ <=> 4-Phospho-D-erythronate + 2 H+ + NADH | cytosol | 1.2.1.72 | - | -
PERD: Erythronate 4-phosphate (4per) dehydrogenase | 4-Phospho-D-erythronate + NAD+ <=> H+ + NADH + 2-Oxo-3-hydroxy-4-phosphobutanoate | cytosol | 1.1.1.290 | QO060_RS09635 | -
GDPDPK: GDP diphosphokinase | ATP + GDP => AMP + H+ + Guanosine 3',5'-bis(diphosphate) | cytosol | 2.7.6.5 | QO060_RS02310 | -
PPGPPDP: Guanosine-3',5'-bis(diphosphate) 3'-diphosphatase | H2O + Guanosine 3',5'-bis(diphosphate) => GDP + Diphosphate | cytosol | 3.1.7.2 | - | -
GTHOr: Glutathione oxidoreductase | Oxidized glutathione + H+ + NADPH <=> 2 Reduced glutathione + NADP+ | cytosol | 1.8.1.7 | - | -
GTPCI: GTP cyclohydrolase I | GTP + H2O => 2-Amino-4-hydroxy-6-(erythro-1,2,3-trihydroxypropyl)dihydropteridine triphosphate + Formate + H+ | cytosol | 3.5.4.16 | folE2 | -
DNTPPA: Dihydroneopterin triphosphate pyrophosphatase | 2-Amino-4-hydroxy-6-(erythro-1,2,3-trihydroxypropyl)dihydropteridine triphosphate + H2O => Dihydroneopterin monophosphate + H+ + Diphosphate | cytosol | 3.6.1.67 | WP_072758335.1 or QO060_RS07240 | -
DNMPPA: Dihydroneopterin monophosphate dephosphorylase | Dihydroneopterin monophosphate + H2O => Dihydroneopterin + Phosphate | cytosol | 3.6.1.- | QO060_RS07240 | -
GTPDPK: GTP diphosphokinase | ATP + GTP => AMP + Guanosine 3'-diphosphate 5'-triphosphate + H+ | cytosol | 2.7.6.5 | QO060_RS02310 | -
GTPDPDP: Guanosine-5'-triphosphate,3'-diphosphate diphosphatase | Guanosine 3'-diphosphate 5'-triphosphate + H2O => H+ + Phosphate + Guanosine 3',5'-bis(diphosphate) | cytosol | 3.6.1.40 | - | -
HMPK1: Hydroxymethylpyrimidine kinase (ATP) | 4-Amino-5-hydroxymethyl-2-methylpyrimidine + ATP => 4-Amino-2-methyl-5-phosphomethylpyrimidine + ADP + H+ | cytosol | 2.7.1.49 | QO060_RS03095 | -
PMPK: Phosphomethylpyrimidine kinase | 4-Amino-2-methyl-5-phosphomethylpyrimidine + ATP => 2-Methyl-4-amino-5-hydroxymethylpyrimidine diphosphate + ADP | cytosol | 2.7.4.7 | QO060_RS03095 | -
MOHMT: 3-methyl-2-oxobutanoate hydroxymethyltransferase | 3-Methyl-2-oxobutanoate + H2O + 5,10-Methylenetetrahydrofolate => 2-Dehydropantoate + 5,6,7,8-Tetrahydrofolate | cytosol | 2.1.2.11 | panB | -
DPR: 2-dehydropantoate 2-reductase | 2-Dehydropantoate + H+ + NADPH => NADP+ + (R)-Pantoate | cytosol | 1.1.1.169 | - | -
NADDP: NAD diphosphatase | H2O + NAD+ => AMP + 2 H+ + NMN | cytosol | 3.6.1.9 | ligA | -
NMNAT: Nicotinamide-nucleotide adenylyltransferase | ATP + H+ + NMN => NAD+ + Diphosphate | cytosol | 2.7.7.18 | WP_084634331.1 | -
NADK: NAD kinase | ATP + NAD+ => ADP + H+ + NADP+ | cytosol | 2.7.1.23 | QO060_RS08190 | -
NADN: NAD nucleosidase | H2O + NAD+ => ADPribose + H+ + Nicotinamide | cytosol | 3.5.1.- | - | -
NNAM: Nicotinamidase | H2O + Nicotinamide => Nicotinate + Ammonium | cytosol | 3.5.1.19 | QO060_RS01785 | -
NADS1: NAD synthase (nh3) | ATP + Deamino-NAD+ + Ammonium => AMP + H+ + NAD+ + Diphosphate | cytosol | 6.3.1.5 | nadE or QO060_RS03865 | -
NPHS: Naphthoate synthase | O-Succinylbenzoyl-CoA => CoA + 1,4-Dihydroxy-2-naphthoate | cytosol | 4.1.3.36 | - | -
ALATA_D2: D-alanine transaminase | D-Alanine + Pyridoxal 5'-phosphate => Pyridoxamine 5'-phosphate + Pyruvate | cytosol | - | - | -
HYPOE: Hypothetical enyme | H2O + Pyridoxamine 5'-phosphate => Phosphate + Pyridoxamine | cytosol | 3.1.3.74 | QO060_RS08690 | -
PYDAMK: Pyridoxamine kinase | ATP + Pyridoxamine => ADP + H+ + Pyridoxamine 5'-phosphate | cytosol | 2.7.1.35 | - | -
PYAM5PO: Pyridoxamine 5'-phosphate oxidase | H2O + O2 + Pyridoxamine 5'-phosphate => Hydrogen peroxide + Ammonium + Pyridoxal 5'-phosphate | cytosol | 1.4.3.5 | QO060_RS05495 | -